A KEGG organism pathway
Organism: Pongo pygmaeus (Bornean orangutan) (Eukaryotes > Animals > Mammals > Primates)
The steps and any description are KEGG's general ones. This genome's genes are matched to them by orthology.

## Interactions and regulation (reference wiring, genes placed by orthology)
- Key: -> activation, -| inhibition, => induced expression, =| repressed expression, --- binding, -+- dissociation, ..> indirect effect, -/- lost interaction, ... state change.
- GSTP1 -/- 2-Amino-1-methyl-6-phenylimidazo[4,5-b]pyridine
- CDKN1B -/- the complex of CDK2 + CCNE1/CCNE2
- the complex of CDK2 + CCNE1/CCNE2 phosphorylates RB1
- PTEN/129043978 [PTEN] -/- Phosphatidylinositol-3,4,5-trisphosphate
- NKX3-1 -/- AKT1/AKT2/AKT3
- AKT1/AKT2/AKT3 -> MDM2; CHUK/IKBKB/IKBKG; MTOR (phosphorylation)
- AKT1/AKT2/AKT3 -| CASP9; BAD; FOXO1/129036284 [FOXO1]; CDKN1A; CDKN1B; GSK3B (phosphorylation)
- CHUK/IKBKB/IKBKG phosphorylates NFKBIA
- MDM2 -| TP53
- GSK3B -| ATF4 group (ATF4, CREB1, CREB5, CREB3L1, CREB3L4, CREB3L3, CREB3L2, CREB3, 129014315 [ATF4]); CTNNB1 (phosphorylation)
- ATF4 group -| CREBBP/EP300
- CREBBP/EP300 -/- TP53
- CTNNB1 -| CREBBP/EP300
- CTNNB1 -> TCF7 group (TCF7, TCF7L1, TCF7L2, LEF1)
- TCF7 group => CCND1
- E2F1/E2F2/E2F3 -+- RB1
- EGF group (EGF, PDGFA, PDGFB, INS, PDGFD, PDGFC, IGF1, TGFA) -> EGFR group (EGFR, FGFR1, PDGFRA, ERBB2, INSRR, IGF1R, PDGFRB, FGFR2)
- EGFR group -> PIK3CD group (PIK3CD, PIK3CB, PIK3CA, PIK3R2, PIK3R1, PIK3R3); GRB2
- PIK3CD group -> PDPK1/129015998 [PDPK1]; AKT1/AKT2/AKT3 via Phosphatidylinositol-3,4,5-trisphosphate
- PDPK1/129015998 [PDPK1] -> AKT1/AKT2/AKT3 (phosphorylation)
- GRB2 -> SOS2/SOS1
- SOS2/SOS1 -> HRAS/KRAS/NRAS
- HRAS/KRAS/NRAS -> BRAF/RAF1/ARAF
- BRAF/RAF1/ARAF -> MAP2K1/MAP2K2 (phosphorylation)
- MAP2K1/MAP2K2 -> MAPK3/MAPK1 (phosphorylation)
- MAPK3/MAPK1 ..> AR
- AR => KLK3
- NFKB1/RELA -+- NFKBIA
- NFKB1/RELA => BCL2
- Dihydrotestosterone -> the complex of AR + HSP90AA1 group (HSP90AA1, HSP90AB1, HSP90B1, 129034791 [HSP90A], 129043152 [HSP90B])
- the complex of AR + HSP90AA1 group -> AR
- Testosterone -> the complex of AR + HSP90AA1 group
- Progesterone/Flutamide/Estradiol-17beta -> the complex of AR + HSP90AA1 group

## Genes
- PIK3CD (129008277): (RefSeq) phosphatidylinositol 4,5-bisphosphate 3-kinase catalytic subunit delta isoform isoform X1 [K00922; EC 2.7.1.153]
- PIK3CB (129033450): (RefSeq) phosphatidylinositol 4,5-bisphosphate 3-kinase catalytic subunit beta isoform isoform X1 [K00922; EC 2.7.1.153]
- PIK3CA (129034089): (RefSeq) phosphatidylinositol 4,5-bisphosphate 3-kinase catalytic subunit alpha isoform [K00922; EC 2.7.1.153]
- PTEN (129006207): (RefSeq) phosphatidylinositol 3,4,5-trisphosphate 3-phosphatase and dual-specificity protein phosphatase PTEN isoform X1 [K01110; EC 3.1.3.16, 3.1.3.48, 3.1.3.67]
- 129043978: LOW QUALITY PROTEIN: phosphatidylinositol 3,4,5-trisphosphate 3-phosphatase and dual-specificity protein phosphatase PTEN-like [K01110; EC 3.1.3.16, 3.1.3.48, 3.1.3.67]
- PLAT (129043118): (RefSeq) tissue-type plasminogen activator isoform X1 [K01343; EC 3.4.21.68]
- PLAU (129006918): (RefSeq) urokinase-type plasminogen activator [K01348; EC 3.4.21.73]
- KLK3 (129020783): (RefSeq) prostate-specific antigen isoform X1 [K01351; EC 3.4.21.77]
- MMP3 (129008502): (RefSeq) stromelysin-1 isoform X2 [K01394; EC 3.4.24.17]
- MMP9 (129021788): (RefSeq) matrix metalloproteinase-9 [K01403; EC 3.4.24.35]
- CTNNB1 (129033619): catenin beta 1 [K02105]
- BAD (129008804): Bcl-2-antagonist of cell death [K02158]
- BCL2 (129018687): (RefSeq) apoptosis regulator Bcl-2 [K02161]
- CDK2 (129009303): (RefSeq) cyclin-dependent kinase 2 isoform X1 [K02206; EC 2.7.11.22]
- NFKB1 (129034831): nuclear factor NF-kappa-B p105 subunit [K02580]
- TCF7 (129036888): transcription factor 7 [K02620]
- PIK3R2 (129020276): phosphoinositide-3-kinase regulatory subunit alpha/beta/delta [K02649]
- PIK3R1 (129036613): phosphoinositide-3-kinase regulatory subunit alpha/beta/delta [K02649]
- PIK3R3 (129037454): phosphoinositide-3-kinase regulatory subunit alpha/beta/delta [K02649]
- HRAS (129007179): GTPase HRas [K02833]
- GSK3B (129033779): (RefSeq) glycogen synthase kinase-3 beta isoform X1 [K03083; EC 2.7.11.26]
- SOS2 (129012193): son of sevenless [K03099]
- SOS1 (129030297): son of sevenless [K03099]
- HSP90AA1 (129012591): (RefSeq) heat shock protein HSP 90-alpha [K04079]
- 129034791: LOW QUALITY PROTEIN: heat shock protein HSP 90-beta-like [K04079]
- HSP90AB1 (129037889): (RefSeq) heat shock protein HSP 90-beta [K04079]
- EGF (129035589): (RefSeq) pro-epidermal growth factor isoform X1 [K04357]
- PDGFA (129040960): (RefSeq) platelet-derived growth factor subunit A isoform X1 [K04359]
- EGFR (129040324): (RefSeq) epidermal growth factor receptor isoform X1 [K04361; EC 2.7.10.1]
- FGFR1 (129042504): (RefSeq) fibroblast growth factor receptor 1 isoform X1 [K04362; EC 2.7.10.1]
- PDGFRA (129035620): (RefSeq) platelet-derived growth factor receptor alpha isoform X3 [K04363; EC 2.7.10.1]
- GRB2 (129016725): growth factor receptor-bound protein 2 [K04364]
- BRAF (129041333): (RefSeq) serine/threonine-protein kinase B-raf isoform X4 [K04365; EC 2.7.11.1]
- RAF1 (129032695): (RefSeq) RAF proto-oncogene serine/threonine-protein kinase isoform X1 [K04366; EC 2.7.11.1]
- MAP2K1 (129014430): (RefSeq) dual specificity mitogen-activated protein kinase kinase 1 [K04368; EC 2.7.12.2]
- MAP2K2 (129020439): (RefSeq) dual specificity mitogen-activated protein kinase kinase 2 [K04369; EC 2.7.12.2]
- MAPK3 (129015849): (RefSeq) mitogen-activated protein kinase 3 [K04371; EC 2.7.11.24]
- MAPK1 (129022833): (RefSeq) mitogen-activated protein kinase 1 [K04371; EC 2.7.11.24]
- 129014315: cyclic AMP-dependent transcription factor ATF-4 [K04374]
- ATF4 (129023445): cyclic AMP-dependent transcription factor ATF-4 [K04374]
- IL1R2 (129030561): interleukin 1 receptor type II [K04387]
- CASP9 (129007040): (RefSeq) caspase-9 isoform X1 [K04399; EC 3.4.22.62]
- TP53 (129017148): (RefSeq) cellular tumor antigen P53 [K04451]
- AKT1 (129012311): (RefSeq) RAC-alpha serine/threonine-protein kinase isoform X1 [K04456; EC 2.7.11.1]
- AKT2 (129019700): (RefSeq) RAC-beta serine/threonine-protein kinase isoform X1 [K04456; EC 2.7.11.1]
- AKT3 (129043915): (RefSeq) RAC-gamma serine/threonine-protein kinase isoform X1 [K04456; EC 2.7.11.1]
- CHUK (129006790): (RefSeq) inhibitor of nuclear factor kappa-B kinase subunit alpha isoform X1 [K04467; EC 2.7.11.10]
- TCF7L1 (129030261): transcription factor 7-like 1 [K04490]
- TCF7L2 (129045299): transcription factor 7-like 2 [K04491]
- LEF1 (129035173): lymphoid enhancer-binding factor 1 [K04492]
- CREBBP (129016353): (RefSeq) CREB-binding protein isoform X3 [K04498; EC 2.3.1.48]
- EP300 (129023295): (RefSeq) histone acetyltransferase p300 isoform X1 [K04498; EC 2.3.1.48]
- CCND1 (129008462): G1/S-specific cyclin-D1 [K04503]
- INS (129007934): (RefSeq) insulin [K04526]
- GRM1 (129037936): metabotropic glutamate receptor 1 isoform X1 [K04603]
- GRM5 (129007940): metabotropic glutamate receptor 5 isoform X1 [K04604]
- NFKBIA (129013001): NF-kappa-B inhibitor alpha [K04734]
- RELA (129008417): transcription factor p65 [K04735]
- ERBB2 (129017124): (RefSeq) receptor tyrosine-protein kinase ErbB-2 isoform X1 [K05083; EC 2.7.10.1]
- INSRR (129006189): (RefSeq) insulin receptor-related protein isoform X1 [K05086; EC 2.7.10.1]
- IGF1R (129013948): (RefSeq) insulin-like growth factor 1 receptor isoform X1 [K05087; EC 2.7.10.1]
- PDGFRB (129036804): (RefSeq) platelet-derived growth factor receptor beta isoform X1 [K05089; EC 2.7.10.1]
- FGFR2 (129006371): (RefSeq) fibroblast growth factor receptor 2 isoform X3 [K05093; EC 2.7.10.1]
- PDGFD (129007154): (RefSeq) platelet-derived growth factor D isoform X1 [K05450]
- PDGFC (129035343): (RefSeq) platelet-derived growth factor C isoform X1 [K05450]
- IGF1 (129010938): (RefSeq) insulin-like growth factor I isoform X1 [K05459]
- CREB1 (129031993): cyclic AMP-responsive element-binding protein 1 [K05870]
- PDPK1 (129015996): (RefSeq) 3-phosphoinositide-dependent protein kinase 1 isoform X1 [K06276; EC 2.7.11.1]
- 129015998: LOW QUALITY PROTEIN: putative 3-phosphoinositide-dependent protein kinase 2 [K06276; EC 2.7.11.1]
- RB1 (129011272): (RefSeq) retinoblastoma-associated protein isoform X1 [K06618]
- E2F3 (129038721): transcription factor E2F3 [K06620]
- CDKN1B (129010319): cyclin-dependent kinase inhibitor 1B [K06624]
- CDKN1A (129038566): cyclin-dependent kinase inhibitor 1A [K06625]
- CCNE1 (129020992): (RefSeq) G1/S-specific cyclin-E1 isoform X1 [K06626]
- CCNE2 (129042533): (RefSeq) G1/S-specific cyclin-E2 isoform X1 [K06626]
- MDM2 (129009950): (RefSeq) E3 ubiquitin-protein ligase Mdm2 isoform X1 [K06643; EC 2.3.2.27]
- FOXO1 (129011247): forkhead box protein O1 [K07201]
- 129036284: forkhead box protein O1 [K07201]
- MTOR (129008000): (RefSeq) serine/threonine-protein kinase mTOR [K07203; EC 2.7.11.1]
- IKBKB (129043119): (RefSeq) inhibitor of nuclear factor kappa-B kinase subunit beta isoform X2 [K07209; EC 2.7.11.10]
- IKBKG (129023798): inhibitor of nuclear factor kappa-B kinase subunit gamma [K07210]
- KRAS (129009714): GTPase KRas [K07827]
- NRAS (129019833): GTPase NRas [K07828]
- AR (129024972): androgen receptor [K08557]
- TGFA (129030679): (RefSeq) protransforming growth factor alpha isoform X1 [K08774]
- ARAF (129024440): (RefSeq) serine/threonine-protein kinase A-Raf isoform X2 [K08845; EC 2.7.11.1]
- CREB5 (129040906): cyclic AMP-responsive element-binding protein 5 [K09047]
- CREB3L1 (129008044): cyclic AMP-responsive element-binding protein 3 [K09048]
- CREB3L4 (129019132): cyclic AMP-responsive element-binding protein 3 [K09048]
- CREB3L3 (129020317): cyclic AMP-responsive element-binding protein 3 [K09048]
- CREB3L2 (129040410): cyclic AMP-responsive element-binding protein 3 [K09048]
- CREB3 (129044236): cyclic AMP-responsive element-binding protein 3 [K09048]
- ZEB1 (129006914): zinc finger homeobox protein 1 [K09299]
- NKX3-1 (129041945): homeobox protein Nkx-3.1 [K09348]
- E2F2 (129043819): transcription factor E2F2 [K09389]
- ERG (129022583): transcriptional regulator ERG [K09435]
- HSP90B1 (129010214): heat shock protein 90kDa beta [K09487]
- 129043152: heat shock protein 90kDa beta [K09487]
- TMPRSS2 (129022654): (RefSeq) transmembrane protease serine 2 isoform X1 [K09633; EC 3.4.21.122]
- SRD5A2 (129030531): (RefSeq) 3-oxo-5-alpha-steroid 4-dehydrogenase 2 [K12344; EC 1.3.1.22]
- 129007812: folate receptor alpha [K13649]
- 129008184: folate receptor gamma isoform X1 [K13649]
- FOLR2 (129008901): (RefSeq) folate receptor beta isoform X2 [K13649]
- FOLH1 (129007731): (RefSeq) glutamate carboxypeptidase 2 isoform X1 [K14592; EC 3.4.17.21]
- SLC19A1 (129022269): (RefSeq) reduced folate transporter isoform X2 [K14609]
- SLC46A1 (129017844): (RefSeq) proton-coupled folate transporter isoform X3 [K14613]
- ETV5 (129033699): ets translocation variant 5 [K15593]
- SPINT1 (129013699): (RefSeq) kunitz-type protease inhibitor 1 isoform X1 [K15619]
- PDGFB (129023588): (RefSeq) platelet-derived growth factor subunit B isoform X1 [K17386]
- E2F1 (129021690): transcription factor E2F1 [K17454]
- GSTP1 (129008235): (RefSeq) glutathione S-transferase P [K23790; EC 2.5.1.18]

This pathway is Prostate cancer - Pongo pygmaeus (Bornean orangutan).
KEGG pathway ppyg05215
Class: Human Diseases > Cancer: specific types
